1-deoxy-D-xylulose 5-phosphate biosynthesis in Paenacidovorax caeni

Class: Metabolic intermediate biosynthesis. Proteins placed by automatic annotation (unreviewed entries).

Sub-pathway: 1-deoxy-D-xylulose 5-phosphate from D-glyceraldehyde 3-phosphate and pyruvate
Step 1 of 1: 1-deoxy-D-xylulose-5-phosphate synthase (EC 2.2.1.7). Genes: dxs (SAMN04489707_10378, A0A1I7K3T0)
  D-glyceraldehyde 3-phosphate + pyruvate + H(+) = 1-deoxy-D-xylulose 5-phosphate + CO2 [RHEA:12605]
